# Cellular respiration > oxidative phosphorylation > NADH dehydrogenase complex > non-core modules > component NduFS5

Organism: Lotus japonicus
Source: MapMan bin assignment (PLAZA 5.0)

Genes assigned to this bin (1):
- Lj1g0012977

Identifier: 2.4.1.4.4
Parent bin: Cellular respiration > oxidative phosphorylation > NADH dehydrogenase complex > non-core modules
